Riboflavin biosynthesis in Filimonas effusa

Class: Cofactor biosynthesis. Proteins placed by automatic annotation (unreviewed entries).

Sub-pathway: 2-hydroxy-3-oxobutyl phosphate from D-ribulose 5-phosphate
Step 1 of 1: 3,4-dihydroxy-2-butanone-4-phosphate synthase (EC 4.1.99.12); GTP cyclohydrolase II (EC 3.5.4.25). Genes: ribBA (ESB13_11740, A0A4V1M9T6)
  D-ribulose 5-phosphate = (2S)-2-hydroxy-3-oxobutyl phosphate + formate + H(+) [RHEA:18457]
  GTP + 4 H2O = 2,5-diamino-6-hydroxy-4-(5-phosphoribosylamino)-pyrimidine + formate + 2 phosphate + 3 H(+) [RHEA:23704]

Sub-pathway: 5-amino-6-(D-ribitylamino)uracil from GTP
Step 2 of 4: diaminohydroxyphosphoribosylaminopyrimidine deaminase (EC 3.5.4.26); 5-amino-6-(5-phosphoribosylamino)uracil reductase (EC 1.1.1.193). Genes: ribD (ESB13_00045, A0A4Q1DD99)
  2,5-diamino-6-hydroxy-4-(5-phosphoribosylamino)-pyrimidine + H2O + H(+) = 5-amino-6-(5-phospho-D-ribosylamino)uracil + NH4(+) [RHEA:21868]
  5-amino-6-(5-phospho-D-ribitylamino)uracil + NADP(+) = 5-amino-6-(5-phospho-D-ribosylamino)uracil + NADPH + H(+) [RHEA:17845]

Sub-pathway: riboflavin from 2-hydroxy-3-oxobutyl phosphate and 5-amino-6-(D-ribitylamino)uracil
Step 1 of 2: 6,7-dimethyl-8-ribityllumazine synthase (EC 2.5.1.78). Genes: ribH (ESB13_01885, A0A4Q1D9Q7)
  (2S)-2-hydroxy-3-oxobutyl phosphate + 5-amino-6-(D-ribitylamino)uracil = 6,7-dimethyl-8-(1-D-ribityl)lumazine + phosphate + 2 H2O + H(+) [RHEA:26152]
